Pathway: Viral protein interaction with cytokine and cytokine receptor - Neophocaena asiaeorientalis asiaeorientalis (Yangtze finless porpoise)
KEGG pathway nasi04061
Organism: Neophocaena asiaeorientalis asiaeorientalis (Yangtze finless porpoise) (Eukaryotes > Animals > Mammals > Artiodactyla)
Derived from the reference map by orthology, which does not show that the pathway is active here.
Class: Environmental Information Processing > Signaling molecules and interaction

## Interactions and regulation (reference wiring, genes placed by orthology)
CCL5 group (CCL5, CCL16, CCL15, 112408084 [CCL3], 112413276 [CCL8], 112408139 [CCL14], 112401755 [CCL13]) activates CCR1.
CCL15 group (CCL5, CCL15, CCL27, CCL28, 112401755 [CCL13], 112394306 [CCL11], 112399992 [CCL26], 112405468 [CCL27]) activates CCR3.
CCL20 activates CCR6.
CCL1 activates CCR8.
CXCL8/112405640 [CXCL5_6] activates CXCR1.
CXCL12 activates CXCR4/ACKR3.
IL10 activates the complex of IL10RB + IL10RA.
TNF activates TNFRSF1A and TNFRSF1B.
LTA activates TNFRSF1A, LTBR and TNFRSF1B.
TNFSF14 activates LTBR.
CCL17/CCL22/CCL5 activates CCR4.
CXCL8/PPBP/112405640 [CXCL5_6] activates 112411917 [CXCR2].
IL6 activates IL6R.
CCL27 group (CCL27, 112413276 [CCL8], 112401755 [CCL13], 112394151 [CCL2], 112405468 [CCL27]) activates CCR2.
CCL25 activates CCR9/ACKR4.
IL2 activates the complex of IL2RG + IL2RB + IL2RA and the complex of IL2RG + IL2RB.
TNFSF10 activates TNFRSF10A/112401433 [TNFRSF10A_B].
112408084 [CCL3] group (CCL5, 112408084 [CCL3], 112408082 [CCL4], 112413276 [CCL8]) activates 112403768 [CCR5].
CCL27/CCL28/112405468 [CCL27] activates CCR10.
CXCL9 group (CXCL9, CXCL10, CXCL11, CXCL13, 112405696 [PF4]) activates CXCR3.
CXCL13 activates CXCR5.
112398031 [XCL] activates XCR1.
IL18/IL37 activates the complex of IL18RAP + IL18R1.
CCL19/CCL21 activates ACKR4/CCR7.
CX3CL1 activates CX3CR1.
IL19/IL20/IL24 activates the complex of IL20RB + IL20RA.
IL34 activates CSF1R.
CSF1 activates CSF1R.
IL20/IL24 activates the complex of IL20RB + IL22RA1.

## Genes
TNF (112395421): tumor necrosis factor [K03156]
TNFRSF1A (112391694): tumor necrosis factor receptor superfamily member 1A [K03158]
LTBR (112391884): lymphotoxin beta receptor TNFR superfamily member 3 [K03159]
CXCR1 (112411919): C-X-C chemokine receptor type 1 [K04175]
CCR1 (112403766): C-C chemokine receptor type 1 [K04176]
CCR2 (112403763): C-C chemokine receptor type 2 [K04177]
CCR3 (112403765): C-C chemokine receptor type 3 [K04178]
CCR4 (112398788): C-C chemokine receptor type 4 [K04179]
112403768: C-C chemokine receptor type 5 [K04180]
CCR6 (112399623): C-C chemokine receptor type 6 [K04181]
CCR7 (112400073): C-C chemokine receptor type 7 [K04182]
CCR8 (112405642): C-C chemokine receptor type 8 [K04183]
CCR9 (112403764): C-C chemokine receptor type 9 isoform X1 [K04184]
CCR10 (112399840): C-C chemokine receptor type 10 [K04185]
ACKR4 (112410882): atypical chemokine receptor 4 [K04186]
CXCR3 (112408888): C-X-C chemokine receptor type 3 [K04188]
CXCR4 (112412428): C-X-C chemokine receptor type 4 [K04189]
CXCR5 (112403937): C-X-C chemokine receptor type 5 [K04190]
CX3CR1 (112415792): CX3C chemokine receptor 1 [K04192]
XCR1 (112403770): chemokine XC receptor 1 [K04193]
ACKR3 (112404720): atypical chemokine receptor 3 [K04304]
TNFSF10 (112396901): tumor necrosis factor ligand superfamily member 10 [K04721]
112401433: tumor necrosis factor receptor superfamily member 10B-like [K04722]
TNFRSF10A (112401434): tumor necrosis factor receptor superfamily member 10A isoform X1 [K04722]
112411917: C-X-C chemokine receptor type 2 isoform X1 [K05050]
IL6R (112401726): interleukin-6 receptor subunit alpha [K05055]
IL6ST (112413398): interleukin-6 receptor subunit beta [K05060]
IL2RA (112391117): interleukin-2 receptor subunit alpha [K05068]
IL2RB (112410829): interleukin-2 receptor subunit beta [K05069]
IL2RG (112408519): cytokine receptor common subunit gamma isoform X1 [K05070]
CSF1R (112395209): macrophage colony-stimulating factor 1 receptor [K05090; EC 2.7.10.1]
IL10RA (112403931): interleukin-10 receptor subunit alpha isoform X1 [K05134]
IL10RB (112408637): interleukin-10 receptor subunit beta isoform X1 [K05135]
IL20RA (112409143): interleukin 20 receptor alpha [K05136]
IL20RB (112400492): interleukin 20 receptor beta [K05137]
IL22RA1 (112414355): interleukin 22 receptor alpha 1 [K05138]
TNFRSF1B (112402681): tumor necrosis factor receptor superfamily member 1B [K05141]
IL18R1 (112398963): interleukin-18 receptor 1 isoform X1 [K05173]
IL18RAP (112398962): interleukin-18 receptor accessory protein isoform X1 [K05174]
IL6 (112395338): interleukin-6 [K05405]
112405696: platelet factor 4 [K05407]
112408084: C-C motif chemokine 3-like [K05408]
CXCL9 (112405671): C-X-C motif chemokine 9 [K05416]
IL2 (112399755): interleukin-2 [K05429]
IL10 (112403503): interleukin-10 [K05443]
IL19 (112403582): interleukin 19 [K05444]
CSF1 (112397834): macrophage colony-stimulating factor 1 [K05453]
LTA (112395424): lymphotoxin-alpha [K05468]
TNFSF14 (112400229): tumor necrosis factor ligand superfamily member 14 isoform X1 [K05477]
IL18 (112405739): interleukin 18 [K05482]
IL37 (112399005): interleukin 37 [K05485]
112405640: C-X-C motif chemokine 5/6 [K05506]
112398031: lymphotactin-like [K05507]
CX3CL1 (112401238): C-X3-C motif chemokine 1 [K05508]
CCL15 (112408113): C-C motif chemokine 15/23 [K05511]
CCL19 (112405456): C-C motif chemokine 19 [K05512]
CCL28 (112396568): C-C motif chemokine 28 [K05513]
CCL1 (112401741): C-C motif chemokine 1 [K05514]
PPBP (112405695): platelet basic protein [K10029]
CXCL8 (112405659): interleukin-8 [K10030]
CXCL12 (112395745): C-X-C motif chemokine 12 [K10031]
CXCL13 (112405608): C-X-C motif chemokine 13 [K10032]
CXCL14 (112404382): C-X-C motif chemokine 14 [K10033]
CCL5 (112408067): C-C motif chemokine 5 [K12499]
CXCL10 (112405656): C-X-C motif chemokine 10 [K12671]
CXCL11 (112405690): C-X-C motif chemokine 11 [K12672]
112408082: C-C motif chemokine 4 [K12964]
CCL25 (112400264): C-C motif chemokine 25 [K13072]
112394151: C-C motif chemokine 2 [K14624]
CCL20 (112396755): C-C motif chemokine 20 [K14625]
CCL21 (112405433): C-C motif chemokine 21 [K16062]
112401755: C-C motif chemokine 13 [K16595]
112413276: C-C motif chemokine 8 [K16596]
112394306: C-C motif chemokine 11 [K16597]
CCL27 (112405398): C-C motif chemokine 27 [K16598]
112405468: C-C motif chemokine 27 [K16598]
CCL17 (112401258): C-C motif chemokine 17 [K21083]
112408139: C-C motif chemokine 14 [K21092]
CCL16 (112408140): C-C motif chemokine 16 [K21093]
CCL22 (112401289): C-C motif chemokine 22 [K21095]
112399992: C-C motif chemokine 26 [K21096]
IL34 (112393329): interleukin 34 [K22633]
IL20 (112403446): interleukin 20 [K22667]
IL24 (112403514): interleukin 24 [K22668]
